L-tryptophan biosynthesis in Tenacibaculum jejuense

Class: Amino-acid biosynthesis. Proteins placed by automatic annotation (unreviewed entries).

Sub-pathway: L-tryptophan from chorismate
Step 2 of 5: anthranilate phosphoribosyltransferase (EC 2.4.2.18). Genes: trpD (TJEJU_3131, A0A238UC46)
  N-(5-phospho-beta-D-ribosyl)anthranilate + diphosphate = 5-phospho-alpha-D-ribose 1-diphosphate + anthranilate [RHEA:11768]
Step 3 of 5: phosphoribosylanthranilate isomerase (EC 5.3.1.24). Genes: trpF (TJEJU_3127, A0A238UC47)
  N-(5-phospho-beta-D-ribosyl)anthranilate = 1-(2-carboxyphenylamino)-1-deoxy-D-ribulose 5-phosphate [RHEA:21540]
Step 4 of 5: indole-3-glycerol-phosphate synthase (EC 4.1.1.48). Genes: trpC (TJEJU_3129, A0A238UCK0)
  1-(2-carboxyphenylamino)-1-deoxy-D-ribulose 5-phosphate + H(+) = (1S,2R)-1-C-(indol-3-yl)glycerol 3-phosphate + CO2 + H2O [RHEA:23476]
Step 5 of 5: tryptophan synthase (EC 4.2.1.20). Genes: trpB (TJEJU_3125, A0A238UC78), trpA (TJEJU_3123, A0A238UC80)
  (1S,2R)-1-C-(indol-3-yl)glycerol 3-phosphate + L-serine = D-glyceraldehyde 3-phosphate + L-tryptophan + H2O [RHEA:10532]
